AGORA2 Enterococcus faecium ERR2221216: Glutamate metabolism
Organism: Enterococcus faecium ERR2221216
4 reactions and 4 genes.

- D-Glutamate <-> L-glutamate in the cytosol. glutamate racemase (EC 5.1.1.3), encoded by ERR2221216.contigs.RAST.CDS.2747.
- ATP + L-glutamate + Ammonium -> ADP + L-glutamine + H+ + phosphate in the cytosol. Glutamine Synthetase (EC 6.3.1.2), encoded by ERR2221216.contigs.RAST.CDS.1847.
- L-glutamine + H2O -> L-glutamate + Ammonium in the cytosol. glutaminase (EC 1.4.1.13, 1.4.7.1, 3.5.1.2, 3.5.1.38, 4.3.3.6, 6.3.4.2, 6.3.5.2, 6.3.5.4, 6.3.5.5), encoded by ERR2221216.contigs.RAST.CDS.2558.
- L-glutamate + H2O + NADP+ <-> 2-Oxoglutarate + H+ + NADPH + Ammonium in the cytosol. glutamate dehydrogenase (NADP) (EC 1.4.1.4), encoded by ERR2221216.contigs.RAST.CDS.79.

Genes: ERR2221216.contigs.RAST.CDS.1847, ERR2221216.contigs.RAST.CDS.79, ERR2221216.contigs.RAST.CDS.2558, ERR2221216.contigs.RAST.CDS.2747